# D-Amino acid metabolism - Thrips palmi (melon thrips)
KEGG pathway tpal00470
Organism: Thrips palmi (melon thrips) (Eukaryotes > Animals > Insects > other Insecta)
Projected from a reference pathway through KEGG orthologs, so not all of it need apply to this organism.
Class: Metabolism > Metabolism of other amino acids

Reactions:
D-Aspartate => Oxaloacetate. D-Aspartate + H2O + Oxygen <=> Oxaloacetate + Ammonia + Hydrogen peroxide (R00359, EC 1.4.3.1). Catalysed by D-aspartate oxidase: Daao1 (117651318).
D-Glutamine => D-Glutamate. D-Glutamine + H2O <=> D-Glutamate + Ammonia (R01579, EC 3.5.1.2). Catalysed by glutaminase: 117652155, 117652778.
